Organism: Vibrio ruber DSM 16370. Proteins placed by automatic annotation (unreviewed entries).

Sub-pathway: S-adenosyl-L-methionine from L-methionine
Step 1 of 1: methionine adenosyltransferase (EC 2.5.1.6). Genes: metK (VR7878_03423, A0A1R4LS61)
  L-methionine + ATP + H2O = S-adenosyl-L-methionine + phosphate + diphosphate [RHEA:21080]

Pathway: S-adenosyl-L-methionine biosynthesis (amino-acid biosynthesis) in Vibrio ruber DSM 16370.
